Alanine and Aspartate Metabolism in Salipaludibacillus agaradhaerens DSM 8721
Subsystem of EMBL GEMs Salipaludibacillus agaradhaerens DSM 8721, a genome-scale metabolic model of Salipaludibacillus agaradhaerens DSM 8721. It holds 7 reactions and 9 genes.
The model file names no subsystems; reactions are grouped by the subsystem or pathway that their identifiers have in BiGG, VMH, KEGG or MetaCyc, so a group may be only a fragment of its pathway.

1. Alanine racemase, EC 5.1.1.1
   L-Alanine <-> D-Alanine  (cytosol)
   Genes: WP_078578028.1

2. L-alanine transaminase, EC 2.6.1.2
   2-Oxoglutarate + L-Alanine <-> L-Glutamate + Pyruvate  (cytosol)
   Genes: WP_078579335.1

3. Aspartate transaminase, EC 2.6.1.1
   2-Oxoglutarate + L-Aspartate <-> L-Glutamate + Oxaloacetate  (cytosol)
   Genes: WP_078576833.1

4. L-asparaginase, EC 3.5.1.38
   L-Asparagine + H2O -> L-Aspartate + Ammonium  (cytosol)
   Genes: WP_078576894.1

5. Asparagine synthase (glutamine-hydrolysing), EC 6.3.5.4
   L-Aspartate + ATP + L-Glutamine + H2O -> AMP + L-Asparagine + L-Glutamate + H+ + Diphosphate  (cytosol)
   Genes: WP_078576954.1

6. L-aspartate oxidase, EC 1.4.3.2
   L-Aspartate + H2O + O2 -> Hydrogen peroxide + Ammonium + Oxaloacetate  (cytosol)
   Genes: WP_078577284.1 or WP_078579458.1

7. L-aspartase, EC 4.3.1.1
   L-Aspartate -> Fumarate + Ammonium  (cytosol)
   Genes: WP_078578318.1 or WP_078579658.1